Myo-inositol degradation into acetyl-CoA in Lacicoccus alkaliphilus DSM 16010

Class: Polyol metabolism. Proteins placed by automatic annotation (unreviewed entries).

Sub-pathway: acetyl-CoA from myo-inositol
Step 7 of 7: methylmalonate-semialdehyde dehydrogenase (CoA acylating) (EC 1.2.1.27). Genes: iolA (SAMN02745189_02310, A0A1M7JID0)
  3-oxopropanoate + NAD(+) + CoA + H2O = hydrogencarbonate + acetyl-CoA + NADH + H(+) [RHEA:76615]
  2-methyl-3-oxopropanoate + NAD(+) + CoA + H2O = propanoyl-CoA + hydrogencarbonate + NADH + H(+) [RHEA:20804]
